One subsystem of Gut microbiome atlas model msp_1329, a genome-scale metabolic model of Veillonella tobetsuensis (metagenomic species pangenome msp_1329): 5 reactions.
The model file names no subsystems; reactions are grouped by the subsystem or pathway that their identifiers have in BiGG, VMH, KEGG or MetaCyc, so a group may be only a fragment of its pathway.

1. ATP:pyridoxal 5'-phosphotransferase, EC 2.7.1.35
   ATP + Pyridoxal → ADP + Pyridoxal phosphate  (cytosol)

2. ATP:pyridoxal 5'-phosphotransferase, EC 2.7.1.35
   ATP + Pyridoxol → ADP + Pyridoxine phosphate  (cytosol)

3. ATP:pyridoxal 5'-phosphotransferase, EC 2.7.1.35
   ATP + PM → ADP + Pyridoxamine phosphate  (cytosol)

4. O-Phospho-4-hydroxy-L-threonine phospho-lyase (adding water), EC 4.2.3.1
   H2O + 4-(Phosphonooxy)-threonine → Phosphate + H+ + 4-Hydroxy-L-threonine  (cytosol)

5. Pyridoxal:oxygen 4-oxidoreductase, EC 1.2.3.1, 1.2.3.8
   H2O + O2 + Pyridoxal → H2O2 + H+ + 4-Pyridoxate  (cytosol)

Subsystem: Vitamin B6 metabolism